Heme O biosynthesis in Pseudoclavibacter caeni

Class: Porphyrin-containing compound metabolism. Proteins placed by automatic annotation (unreviewed entries).

Sub-pathway: heme O from protoheme
Step 1 of 1: heme o synthase (EC 2.5.1.141). Genes: ctaB (F8O02_03110, A0A7C8BNX0)
  heme b + (2E,6E)-farnesyl diphosphate + H2O = Fe(II)-heme o + diphosphate [RHEA:28070]
